Organism: Talaromyces amestolkiae. Proteins placed by automatic annotation (unreviewed entries).

Sub-pathway: (S)-3-hydroxy-3-methylglutaryl-CoA from 3-isovaleryl-CoA
Step 2 of 3: methylcrotonoyl-CoA carboxylase (EC 6.4.1.4). Genes: BHQ10_004879 (A0A364KZ87)
  3-methylbut-2-enoyl-CoA + hydrogencarbonate + ATP = 3-methyl-(2E)-glutaconyl-CoA + ADP + phosphate + H(+) [RHEA:13589]

Not placed at a step:
Member: propionyl-CoA carboxylase (EC 6.4.1.3). Genes: BHQ10_009359 (A0A364LC27)
  propanoyl-CoA + hydrogencarbonate + ATP = (S)-methylmalonyl-CoA + ADP + phosphate + H(+) [RHEA:23720]
  butanoyl-CoA + hydrogencarbonate + ATP = (2S)-ethylmalonyl-CoA + ADP + phosphate + H(+) [RHEA:59520]

Pathway: L-leucine degradation (amino-acid degradation) in Talaromyces amestolkiae.
